KDO(2)-lipid A biosynthesis in Candidatus Tokpelaia hoelldobleri

Class: Glycolipid biosynthesis. Proteins placed by automatic annotation (unreviewed entries).

Other members. Genes: acpP (BHV28_07200, A0A1U9JU80), BHV28_09550 (A0A1U9JUX7)
